A KEGG organism pathway
Organism: Cotesia typhae (Eukaryotes > Animals > Insects > Hymenoptera)
Derived from the reference map by orthology, which does not show that the pathway is active here.
Only part of this genome's gene assignments is listed here.

Reaction sequence 1:
1. (Glc)3 (GlcNAc)2 (Man)9 (Asn)1 => (Glc)2 (GlcNAc)2 (Man)9 (Asn)1. H2O + G00009 <=> beta-D-Glucose + G00171 (R05979, EC 3.2.1.106). Catalysed by mannosyl-oligosaccharide glucosidase: Gcs1 (141538470).
2. (Glc)2 (GlcNAc)2 (Man)9 (Asn)1 => (Glc)1 (GlcNAc)2 (Man)9 (Asn)1. H2O + G00171 <=> D-Glucose + G00010 (R05980, EC 3.2.1.207). Catalysed by mannosyl-oligosaccharide alpha-1,3-glucosidase: Gcs2alpha (141529411).
3. (Glc)1 (GlcNAc)2 (Man)9 (Asn)1 => (GlcNAc)2 (Man)9 (Asn)1. H2O + G00010 <=> D-Glucose + G00011 (R05981, EC 3.2.1.207). Catalysed by mannosyl-oligosaccharide alpha-1,3-glucosidase: Gcs2alpha.
4. (GlcNAc)2 (Man)9 (Asn)1 => (GlcNAc)2 (Man)8 (Asn)1. H2O + G00011 <=> D-Mannose + G10694 (R06722, EC 3.2.1.209). Catalysed by endoplasmic reticulum Man9GlcNAc2 1,2-alpha-mannosidase: Alpha-man-ib (141528516).
5. (GlcNAc)2 (Man)8 (Asn)1 => (GlcNAc)2 (Man)5 (Asn)1. G10694 + 3 H2O <=> G00012 + 3 D-Mannose (R12479, EC 3.2.1.113). Catalysed by mannosyl-oligosaccharide alpha-1,2-mannosidase: Alpha-man-ia (141531399).

Reaction sequence 2 (genes listed for only part of it):
1. Dolichyl phosphate => N-Acetyl-D-glucosaminyldiphosphodolichol. Reaction R05969.
2. N-Acetyl-D-glucosaminyldiphosphodolichol => N,N'-Chitobiosyldiphosphodolichol. UDP-N-acetyl-D-glucosamine + N-Acetyl-D-glucosaminyldiphosphodolichol <=> UDP + N,N'-Chitobiosyldiphosphodolichol (R05970, EC 2.4.1.141). Catalysed by beta-1,4-N-acetylglucosaminyltransferase: Alg13 (141531423).
3. N,N'-Chitobiosyldiphosphodolichol => (GlcNAc)2 (Man)1 (PP-Dol)1. Reaction R05972.
4. (GlcNAc)2 (Man)1 (PP-Dol)1 => (GlcNAc)2 (Man)2 (PP-Dol)1. GDP-D-mannose + G00003 <=> GDP + G00004 (R05973, EC 2.4.1.132). Catalysed by alpha-1,3/alpha-1,6-mannosyltransferase: Alg2 (141535538).
5. (GlcNAc)2 (Man)2 (PP-Dol)1 => (GlcNAc)2 (Man)3 (PP-Dol)1. GDP-D-mannose + G00004 <=> GDP + G00005 (R06238, EC 2.4.1.257). Catalysed by alpha-1,3/alpha-1,6-mannosyltransferase: Alg2.
6. (GlcNAc)2 (Man)3 (PP-Dol)1 => (GlcNAc)2 (Man)4 (PP-Dol)1. G00005 + GDP-D-mannose <=> G10526 + GDP (R06127, EC 2.4.1.131). Catalysed by alpha-1,2-mannosyltransferase: Alg11 (141534532).
7. (GlcNAc)2 (Man)4 (PP-Dol)1 => (GlcNAc)2 (Man)5 (PP-Dol)1. G10526 + GDP-D-mannose <=> G00006 + GDP (R06128, EC 2.4.1.131). Catalysed by alpha-1,2-mannosyltransferase: Alg11.
8. (GlcNAc)2 (Man)5 (PP-Dol)1 => (GlcNAc)2 (Man)6 (PP-Dol)1. Dolichyl phosphate D-mannose + G00006 <=> Dolichyl phosphate + G10595 (R06258, EC 2.4.1.258). Catalysed by alpha-1,3-mannosyltransferase: Alg3 (141533414).
9. (GlcNAc)2 (Man)6 (PP-Dol)1 => (GlcNAc)2 (Man)7 (PP-Dol)1. Reaction R06259.
10. (GlcNAc)2 (Man)7 (PP-Dol)1 => (GlcNAc)2 (Man)8 (PP-Dol)1. Dolichyl phosphate D-mannose + G10596 <=> Dolichyl phosphate + G10597 (R06260, EC 2.4.1.260). Catalysed by alpha-1,6-mannosyltransferase: Alg12 (141530396).
11. (GlcNAc)2 (Man)8 (PP-Dol)1 => (GlcNAc)2 (Man)9 (PP-Dol)1. Reaction R06261.
12. From the substrate of step 1: Dolichyl phosphate => Dolichyl beta-D-glucosyl phosphate. UDP-glucose + Dolichyl phosphate <=> UDP + Dolichyl beta-D-glucosyl phosphate (R01005, EC 2.4.1.117). Catalysed by dolichyl-phosphate beta-glucosyltransferase: Wol (141534854).
13. Dolichyl beta-D-glucosyl phosphate + (GlcNAc)2 (Man)9 (PP-Dol)1 => (Glc)1 (GlcNAc)2 (Man)9 (PP-Dol)1. Dolichyl D-glucosyl phosphate + G00007 <=> Dolichyl phosphate + G10598 (R06262, EC 2.4.1.267). Catalysed by alpha-1,3-glucosyltransferase: Gny (141525227).
14. (Glc)1 (GlcNAc)2 (Man)9 (PP-Dol)1 => (Glc)2 (GlcNAc)2 (Man)9 (PP-Dol)1. Dolichyl D-glucosyl phosphate + G10598 <=> Dolichyl phosphate + G10599 (R06263, EC 2.4.1.265). Catalysed by alpha-1,3-glucosyltransferase: Xit (141535217).
15. (Glc)2 (GlcNAc)2 (Man)9 (PP-Dol)1 => (Glc)3 (GlcNAc)2 (Man)9 (PP-Dol)1. Dolichyl D-glucosyl phosphate + G10599 <=> Dolichyl phosphate + G00008 (R06264, EC 2.4.1.256). Catalysed by alpha-1,2-glucosyltransferase: Alg10 (141525052).

Further reactions:
  (GlcNAc)3 (Man)5 (Asn)1 => (GlcNAc)3 (Man)3 (Asn)1. G00013 + 2 H2O <=> G00014 + 2 alpha-D-Mannose (R05984, EC 3.2.1.114). Catalysed by alpha-mannosidase II: 141524766, Alpha-man-iia (141531404).
  (GlcNAc)3 (Man)3 (Asn)1 => (GlcNAc)4 (Man)3 (Asn)1. UDP-N-acetyl-D-glucosamine + G00014 <=> UDP + G00015 (R05985, EC 2.4.1.143). Catalysed by alpha-1,6-mannosyl-glycoprotein beta-1,2-N-acetylglucosaminyltransferase: Mgat2 (141537758).
  (GlcNAc)4 (Man)3 (Asn)1 => (GlcNAc)5 (Man)3 (Asn)1. UDP-N-acetyl-D-glucosamine + G00015 <=> UDP + G00020 (R05987, EC 2.4.1.145). Catalysed by alpha-1,3-mannosylglycoprotein beta-1,4-N-acetylglucosaminyltransferase A/B: Mgat4a (141534253).
  (GlcNAc)4 (Man)3 (Asn)1 => Core fucose. GDP-L-fucose + G00015 <=> GDP + Core fucose (R05988, EC 2.4.1.68). Catalysed by glycoprotein 6-alpha-L-fucosyltransferase: Fuct6 (141534154).
  (Glc)3 (GlcNAc)2 (Man)9 (PP-Dol)1 + Protein asparagine => Dolichyl diphosphate + (Glc)3 (GlcNAc)2 (Man)9 (Asn)1. Protein asparagine + G00008 <=> Dolichyl diphosphate + G00009 (R05976, EC 2.4.99.18). Catalysed by dolichyl-diphosphooligosaccharide---protein glycosyltransferase subunit 4: 141532538; dolichyl-diphosphooligosaccharide---protein glycosyltransferase: Stt3b (141530752), Stt3a (141536466); dolichyl-diphosphooligosaccharide---protein glycosyltransferase subunit 1 (ribophorin I): 141536468; dolichyl-diphosphooligosaccharide---protein glycosyltransferase subunit 2 (ribophorin II): Ostdelta (141528023); dolichyl-diphosphooligosaccharide---protein glycosyltransferase subunit DAD1/OST2: Dad1 (141537066); dolichyl-diphosphooligosaccharide---protein glycosyltransferase subunit DDOST/WBP1: Ost48 (141529663); dolichyl-diphosphooligosaccharide---protein glycosyltransferase subunit MAGT1/TUSC3: Ostgamma (141529317); oligosaccharyltransferase complex subunit OSTC: 141526023; transmembrane protein 258: Kud (141534526); dolichyl-diphosphooligosaccharide--protein glycosyltransferase subunit KCP2: 141524996.
  Dolichol => Dolichyl phosphate. CTP + Dolichol <=> CDP + Dolichyl phosphate (R01018, EC 2.7.1.108). Catalysed by dolichol kinase: Dolk (141537141).
  GDP-mannose + Dolichyl phosphate => Dolichyl phosphate D-mannose. GDP-mannose + Dolichyl phosphate <=> GDP + Dolichyl phosphate D-mannose (R01009, EC 2.4.1.83). Catalysed by dolichol-phosphate mannosyltransferase: Dpm1 (141529932); dolichol-phosphate mannosyltransferase subunit 3: Dpm3 (141537331).
  (GlcNAc)2 (Man)5 (Asn)1 => (GlcNAc)3 (Man)5 (Asn)1. UDP-N-acetyl-D-glucosamine + G00012 <=> UDP + G00013 (R05983, EC 2.4.1.101). Catalysed by alpha-1,3-mannosyl-glycoprotein beta-1,2-N-acetylglucosaminyltransferase: Mgat1 (141532749).
  Dolichyl diphosphate => Dolichyl phosphate. Dolichyl diphosphate + H2O <=> Dolichyl phosphate + Orthophosphate (R01004, EC 3.6.1.43). Catalysed by dolichyldiphosphatase: 141532738.
  Polyprenol => Dolichol. Dolichol + NADP+ <=> Polyprenol + NADPH + H+ (R12299, EC 1.3.1.94). Catalysed by 3-oxo-5-alpha-steroid 4-dehydrogenase 3 / polyprenol reductase: 141529318.
  ditrans,polycis-Polyprenal => Dolichal. Dolichal + NADP+ <=> ditrans,polycis-Polyprenal + NADPH + H+ (R13444, EC 1.3.1.94). Catalysed by 3-oxo-5-alpha-steroid 4-dehydrogenase 3 / polyprenol reductase: 141529318.

Interactions and regulation (reference wiring, genes placed by orthology):
  Alpha-man-ib is linked to Alpha-man-ia (relation type not given).
  Alpha-man-ia is linked to Mgat1 (relation type not given).

This pathway is N-Glycan biosynthesis - Cotesia typhae.
KEGG pathway ctyp00510
Class: Metabolism > Glycan biosynthesis and metabolism

N-glycans or asparagine-linked glycans are major constituents of glycoproteins in eukaryotes. N-glycans are covalently attached to asparagine with the consensus sequence of Asn-X-Ser/Thr by an N-glycosidic bond, GlcNAc b1- Asn. Biosynthesis of N-glycans begins on the cytoplasmic face of the ER membrane with the transferase reaction of UDP-GlcNAc and the lipid-like precursor P-Dol (dolichol phosphate) to generate GlcNAc a1- PP-Dol. After sequential addition of monosaccharides by ALG glycosyltransferases, the N-glycan precursor is attached by the OST (oligosaccharyltransferase) complex to the polypeptide chain that is being synthesized and translocated through the ER membrane. The protein-bound N-glycan precursor is subsequently trimmed, extended, and modified in the ER and Golgi by a complex series of reactions catalyzed by membrane-bound glycosidases and glycosyltransferases. N-glycans thus synthesized are classified into three types: high-mannose type, complex type, and hybrid type. Defects in N-glycan biosynthesis lead to a variety of human diseases known as congenital disorders of glycosylation.

Modules complete in this genome:
  N-glycosylation by oligosaccharyltransferase (M00072)
  N-glycan precursor trimming (M00073)
